L-valine biosynthesis in Streptomyces aidingensis

Class: Amino-acid biosynthesis. Proteins placed by automatic annotation (unreviewed entries).

Sub-pathway: L-valine from pyruvate
Step 1 of 4: acetolactate synthase (EC 2.2.1.6). Genes: SAMN05421773_10884 (A0A1I1NNS1), SAMN05421773_10883 (A0A1I1NW05)
  2 pyruvate + H(+) = (2S)-2-acetolactate + CO2 [RHEA:25249]
Step 2 of 4: ketol-acid reductoisomerase (NADP(+)) (EC 1.1.1.86); ketol-acid reductoisomerase [NAD(P)(+)] (EC 1.1.1.383). Genes: ilvC (SAMN05421773_10885, A0A1I1NN59)
  (2R)-2,3-dihydroxy-3-methylbutanoate + NADP(+) = (2S)-2-acetolactate + NADPH + H(+) [RHEA:22068]
  (2R,3R)-2,3-dihydroxy-3-methylpentanoate + NADP(+) = (S)-2-ethyl-2-hydroxy-3-oxobutanoate + NADPH + H(+) [RHEA:13493]
Step 3 of 4: dihydroxy-acid dehydratase (EC 4.2.1.9). Genes: ilvD (SAMN05421773_11932, A0A1I1TBR9)
  (2R,3R)-2,3-dihydroxy-3-methylpentanoate = (S)-3-methyl-2-oxopentanoate + H2O [RHEA:27694]
  (2R)-2,3-dihydroxy-3-methylbutanoate = 3-methyl-2-oxobutanoate + H2O [RHEA:24809]
Step 4 of 4: branched-chain-amino-acid transaminase (EC 2.6.1.42). Genes: SAMN05421773_10892 (A0A1I1NNX6)
  L-isoleucine + 2-oxoglutarate = (S)-3-methyl-2-oxopentanoate + L-glutamate [RHEA:24801]
  L-leucine + 2-oxoglutarate = 4-methyl-2-oxopentanoate + L-glutamate [RHEA:18321]
  L-valine + 2-oxoglutarate = 3-methyl-2-oxobutanoate + L-glutamate [RHEA:24813]
Step 4 of 4: branched-chain-amino-acid transaminase (EC 2.6.1.42). Genes: SAMN05421773_107196 (A0A1I1N3W7)
  L-valine + 2-oxoglutarate = 3-methyl-2-oxobutanoate + L-glutamate [RHEA:24813]
  L-leucine + 2-oxoglutarate = 4-methyl-2-oxopentanoate + L-glutamate [RHEA:18321]
  L-isoleucine + 2-oxoglutarate = (S)-3-methyl-2-oxopentanoate + L-glutamate [RHEA:24801]
